# RNA processing > pre-mRNA splicing > U6-associated LSm accessory ribonucleoprotein complex > component LSm1

Organism: Glycine max
Source: MapMan bin assignment (PLAZA 5.0)

Genes assigned to this bin (2):
- LOC100306352 (uncharacterized LOC100306352)
- LOC100812441 (sm-like protein LSM1B)

Identifier: 16.2.3.1
Parent bin: RNA processing > pre-mRNA splicing > U6-associated LSm accessory ribonucleoprotein complex
